# Atrazine degradation - Cronobacter muytjensii
KEGG pathway cmw00791
Organism: Cronobacter muytjensii (Prokaryotes > Bacteria > Enterobacteria > Cronobacter)
Projected from a reference pathway through KEGG orthologs, so not all of it need apply to this organism.
Class: Metabolism > Xenobiotics biodegradation and metabolism

## Reactions
* Urea => Urea-1-carboxylate. ATP + Urea + HCO3- <=> ADP + Orthophosphate + Urea-1-carboxylate (R00774, EC 6.3.4.6). Catalysed by urea/guanidine carboxylase: AFK63_08595, AFK63_19335.
* Urea-1-carboxylate => CO2. Urea-1-carboxylate + H2O <=> 2 CO2 + 2 Ammonia (R00005, EC 3.5.1.54). Catalysed by allophanate hydrolase: AFK63_08590.
* ATP + Guanidine + HCO3- <=> ADP + Orthophosphate + Carboxyguanidine (R13626, EC 6.3.4.26). Catalysed by urea/guanidine carboxylase: AFK63_08595, AFK63_19335.
* Carboxyguanidine + H2O <=> Urea-1-carboxylate + Ammonia (R13628, EC 3.5.1.140). Catalysed by carboxyguanidine deiminase: AFK63_19345; carboxyguanidine deiminase: AFK63_19340.
